A KEGG organism pathway
Organism: Dolichospermum compactum (Prokaryotes > Bacteria > Cyanobacteriota > Dolichospermum)
Derived from the reference map by orthology, which does not show that the pathway is active here.
Only part of this genome's gene assignments is listed here.

Reactions
  Plastoquinol + Oxidized plastocyanin => Plastoquinone + Reduced plastocyanin. Plastoquinol + 2 Oxidized plastocyanin + 2 H+ <=> Plastoquinone + 2 Reduced plastocyanin + 4 H+ (R03817, EC 7.1.1.6). Catalysed by cytochrome b6-f complex iron-sulfur subunit: NIES806_15880, NIES806_25100.
  Plastoquinone + H2O => Plastoquinol + Oxygen. 2 H2O + 2 Plastoquinone + 4 hn <=> Oxygen + 2 Plastoquinol (R09503, EC 1.10.3.9). Catalysed by photosystem II P680 reaction center D1 protein: NIES806_14760, NIES806_21530, NIES806_45310; photosystem II P680 reaction center D2 protein: NIES806_22150, NIES806_42460.
  Reduced plastocyanin + Oxidized ferredoxin => Oxidized plastocyanin + Reduced ferredoxin. Reduced plastocyanin + Oxidized ferredoxin + hn <=> Oxidized plastocyanin + Reduced ferredoxin (R09542, EC 1.97.1.12). Catalysed by photosystem I P700 chlorophyll a apoprotein A1: NIES806_46760; photosystem I P700 chlorophyll a apoprotein A2: NIES806_46770; photosystem I iron-sulfur center: NIES806_41340.

Other genes on the map
  NIES806_08820: ATP synthase F0 subunit C [K02110]
  NIES806_08780: ATP synthase F1 subunit alpha [K02111; EC 7.1.2.2, 7.2.2.1]
  NIES806_02820: ATP synthase F1 subunit beta [K02112; EC 7.1.2.2, 7.2.2.1]
  NIES806_08790: ATP synthase F1 subuint delta [K02113]
  atpC (NIES806_02830): F-type H+-transporting ATPase subunit epsilon [K02114]
  NIES806_08770: ATP synthase F1 subuint gamma [K02115]
  petA (NIES806_15890): apocytochrome f [K02634]
  NIES806_14230: cytochrome b/b6-like protein [K02637]
  NIES806_07430: oxidoreductase FAD/NAD(P)-binding protein [K02641; EC 1.18.1.2]
  psbF (NIES806_04290): photosystem II cytochrome b559 subunit beta [K02708]
  psbI (NIES806_06170): photosystem II PsbI protein [K02710]
  NIES806_04240: photosystem II manganese-stabilizing protein PsbO [K02716]

This pathway is Photosynthesis - Dolichospermum compactum.
KEGG pathway dcm00195
Class: Metabolism > Energy metabolism

Modules complete in this genome
  F-type ATPase, prokaryotes and chloroplasts (M00157)
  Photosystem II (M00161)
